L-methionine biosynthesis via salvage pathway in Mangrovimicrobium sediminis

Class: Amino-acid biosynthesis. Proteins placed by automatic annotation (unreviewed entries).

Sub-pathway: L-methionine from S-methyl-5-thio-alpha-D-ribose 1-phosphate
Step 1 of 6: S-methyl-5-thioribose-1-phosphate isomerase (EC 5.3.1.23). Genes: mtnA (E4634_11945, A0A4Z0M003)
  5-(methylsulfanyl)-alpha-D-ribose 1-phosphate = 5-(methylsulfanyl)-D-ribulose 1-phosphate [RHEA:19989]
  5-deoxy-alpha-D-ribose 1-phosphate = 5-deoxy-D-ribulose 1-phosphate [RHEA:61296]
